Recognition of fungal and bacterial pathogens and immunity response

Organism: Digitaria exilis
Source: Plant Reactome R-DEX-9611432; GO: response to stress (GO:0006950)

Inferred computationally, by protein orthology, from the curated rice pathway; names of forms and residue numbers follow that pathway's proteins.

Parent pathway: Responses to stimuli: biotic stimuli and stresses

Steps, following the curated links (steps without a link are placed after those that make their inputs):

Reaction 1: phosphorylation of SPL11
Homologues of SPL11 → Homologues of phosphorylated-SPL11
Takes place in: nucleoplasm
Catalysed by: Homologues of SPIN6, protein kinase activity
Where:
  Homologues of SPL11 = any of SPL11 (Dexi3A01G0033100), SPL11 (Dexi3B01G0034510)
  Homologues of phosphorylated-SPL11 = any of phospho-phosphorylated-SPL11 (Dexi3A01G0033100), phospho-phosphorylated-SPL11 (Dexi3B01G0034510)
  phospho-phosphorylated-SPL11 (Dexi3A01G0033100): with phosphorylated residue
  phospho-phosphorylated-SPL11 (Dexi3B01G0034510): with phosphorylated residue
  Homologues of SPIN6 = any of Dexi2A01G0035680, Dexi2B01G0034410

Reaction 2: ubiquitination of SPIN6
Homologues of SPIN6 → Homologues of SPIN6 ubi
Takes place in: nucleoplasm
Catalysed by: Homologues of phosphorylated-SPL11, ubiquitin-ubiquitin ligase activity
Where:
  Homologues of SPIN6 ubi = any of Dexi2A01G0035680 {ubiquitinylated lysine}, Dexi2B01G0034410 {ubiquitinylated lysine}

Reaction 3: phosphorylation of RBOHB by SDS2 complex
Homologues of RBOHB → Homologues of phosphorylated-RBOHB
Takes place in: plasma membrane
Catalysed by: Homologues of phosphorylated-RLCK176 [cytosol], protein kinase activity
Where:
  Homologues of RBOHB = any of RBOHB (Dexi5B01G0015770), RBOHB (Dexi5A01G0015570)
  Homologues of phosphorylated-RBOHB = any of phospho-phosphorylated-RBOHB (Dexi5B01G0015770), phospho-phosphorylated-RBOHB (Dexi5A01G0015570)
  phospho-phosphorylated-RBOHB (Dexi5B01G0015770): with phosphorylated residue
  phospho-phosphorylated-RBOHB (Dexi5A01G0015570): with phosphorylated residue
  Homologues of phosphorylated-RLCK176 = any of phospho-phosphorylated-RLCK176 (Dexi3B01G0008670), phospho-phosphorylated-RLCK176 (Dexi3A01G0008530)
  phospho-phosphorylated-RLCK176 (Dexi3B01G0008670): with phosphorylated residue
  phospho-phosphorylated-RLCK176 (Dexi3A01G0008530): with phosphorylated residue

Reaction 4: RBOHB generate superoxide in plasma membrane in response to biotic stress
O2 + NADPH → NADP+ + H+ + O2.-
Takes place in: cytosol
Catalysed by: Homologues of phosphorylated-RBOHB [plasma membrane], oxidoreductase activity, acting on NAD(P)H (EC 1.6)
Where:
  O2.- = superoxide

Reaction 5: fungal pathogen recognition step1 by LYP6
Homologues of LYP6 [plasma membrane] + chitin [extracellular region] → chitin:LYP6 [plasma membrane]
Where:
  Homologues of LYP6 = any of LYP6 (Dexi4A01G0007570), LYP6 (Dexi4B01G0007880)
  chitin = complex of GlcNAc
  GlcNAc = aldehydo-N-acetyl-D-glucosamine
  chitin:LYP6 = complex of Homologues of LYP6, chitin (from fungal pathogen)
  chitin (from fungal pathogen) = complex of GlcNAc
Leads to: step 6

Reaction 6: Fungal recognition step 2: LYP6:chitin activates CERK1
CERK1:RacGEF1 + chitin:LYP6 → chitin:LYP6:phospho-CERK1:RacGEF1
Takes place in: plasma membrane
Where:
  CERK1:RacGEF1 = complex of Dexi5B01G0032690, Homologues of CERK1
  Homologues of CERK1 = any of CERK1 (Dexi6B01G0018750), CERK1 (Dexi6A01G0019740)
  chitin:LYP6:phospho-CERK1:RacGEF1 = complex of chitin:LYP6, Homologues of phosphorylated-CERK1, Dexi5B01G0032690
  Homologues of phosphorylated-CERK1 = any of phospho-phosphorylated-CERK1 (Dexi6B01G0018750), phospho-phosphorylated-CERK1 (Dexi6A01G0019740)
  phospho-phosphorylated-CERK1 (Dexi6B01G0018750): with phosphorylated residue
  phospho-phosphorylated-CERK1 (Dexi6A01G0019740): with phosphorylated residue

Reaction 7: Superoxide dismutase cytosol
H+ + O2.- → O2 + H2O2
Takes place in: cytosol
Catalysed by: Homologues of copper/zinc superoxide dismutase, superoxide dismutase copper chaperone activity
Where:
  Homologues of copper/zinc superoxide dismutase = any of Dexi2B01G0034810, Dexi2A01G0036140
Follows, from another pathway: RBOHs generate superoxide from oxygen in plasma membrane (in Generation of superoxide radicals)
Leads on, in another pathway, to: Catalase cytosol (in Removal of superoxide radicals)

Reaction 8: fungal pathogen recognition step1 by LYP4
Homologues of LYP4 [plasma membrane] + chitin [extracellular region] → chitin:LYP4 [plasma membrane]
Where:
  Homologues of LYP4 = any of LYP4 (Dexi2A01G0019280), LYP4 (Dexi2B01G0018070)
  chitin:LYP4 = complex of Homologues of LYP4, chitin (from fungal pathogen)

Reaction 9: Fungal recognition step 2: CEBiP:chitin activates CERK1
CERK1:RacGEF1 + 2xCEBiP:Chitin → Chitin:CEBiP:PhosCERK1:RacGEF1
Takes place in: plasma membrane
Where:
  2xCEBiP:Chitin = complex of 2 Homologues of CEBiP, chitin (from fungal pathogen)
  Homologues of CEBiP = any of CEBiP (Dexi9B01G0047380), CEBiP (Dexi9A01G0047970)
  Chitin:CEBiP:PhosCERK1:RacGEF1 = complex of Dexi5B01G0032690, Homologues of phosphorylated-CERK1, 2xCEBiP:Chitin

Members (19): Dexi2A01G0019280, Dexi2A01G0035680, Dexi2A01G0036140, Dexi2B01G0018070, Dexi2B01G0034410, Dexi2B01G0034810, Dexi3A01G0008530, Dexi3A01G0033100, Dexi3B01G0008670, Dexi3B01G0034510, Dexi4A01G0007570, Dexi4B01G0007880, Dexi5A01G0015570, Dexi5B01G0015770, Dexi5B01G0032690, Dexi6A01G0019740, Dexi6B01G0018750, Dexi9A01G0047970, Dexi9B01G0047380